Phosphatidylethanolamine biosynthesis in Rhodocyclus tenuis

Class: Phospholipid metabolism. Proteins placed by automatic annotation (unreviewed entries).

Sub-pathway: phosphatidylethanolamine from CDP-diacylglycerol
Step 2 of 2: phosphatidylserine decarboxylase (EC 4.1.1.65). Genes: psd (GGD90_001135, A0A840GDY1)
  a 1,2-diacyl-sn-glycero-3-phospho-L-serine + H(+) = a 1,2-diacyl-sn-glycero-3-phosphoethanolamine + CO2 [RHEA:20828]
